MapMan bin: Protein homeostasis > protein quality control > plastidial Hsp70 chaperone system
Species: Oropetium thomaeum
Database: MapMan bin assignment (PLAZA 5.0)
Identifier: 19.1.4
Parent bin: Protein homeostasis > protein quality control
Child terms with annotated genes: Protein homeostasis > protein quality control > plastidial Hsp70 chaperone system > chaperone (cpHsc70) (2); Protein homeostasis > protein quality control > plastidial Hsp70 chaperone system > co-chaperone (Hsp40) (2); Protein homeostasis > protein quality control > plastidial Hsp70 chaperone system > nucleotide exchange factor (CGE) (2)

Protein homeostasis > protein quality control > plastidial Hsp70 chaperone system > chaperone (cpHsc70) (2):
Ot_Chr5_g10631 Ot_Chr2_gn32628

Protein homeostasis > protein quality control > plastidial Hsp70 chaperone system > co-chaperone (Hsp40) (2):
Ot_Chr1_g04553 Ot_Chr4_g00541

Protein homeostasis > protein quality control > plastidial Hsp70 chaperone system > nucleotide exchange factor (CGE) (2):
Ot_Chr1_gn31615, Ot_Chr6_g20892
